# Cytoskeleton > microfilament network > myosin microfilament-based motor protein activities > MadA myosin adaptor protein

Organism: Arabidopsis thaliana
Source: MapMan bin assignment (Mercator4 X4, Ensembl Plants 39)

Genes assigned to this bin (4):
AT5G01970 AT1G30050 AT4G02800 AT2G30530

Identifier: 20.2.4.4
Parent bin: Cytoskeleton > microfilament network > myosin microfilament-based motor protein activities
